AGORA2 Faecalibacterium prausnitzii A2 165: Transport, extracellular (part 2 of 3)
Organism: Faecalibacterium prausnitzii A2 165
461 reactions and 95 genes.

152. Cobalt transport via ABC system
   ATP [cytosol] + Co2+ [extracellular space] + H2O [cytosol] → ADP [cytosol] + Co2+ [cytosol] + H+ [cytosol] + phosphate [cytosol]

153. Glucuronate transport in via proton symport Deaminated Amiodarone Glucuronide (M14)
   Deaminated Amiodarone Glucuronide (M14) [extracellular space] + H+ [extracellular space] → Deaminated Amiodarone Glucuronide (M14) [cytosol] + H+ [cytosol]

154. beta-glucuronidase reaction product export Deaminated Amiodarone (M5)
   Deaminated Amiodarone (M5) [cytosol] → Deaminated Amiodarone (M5) [extracellular space]

155. Glucuronate transport in via proton symport Diclofenac Acyl Glucuronide
   Diclofenac Acyl Glucuronide [extracellular space] + H+ [extracellular space] → Diclofenac Acyl Glucuronide [cytosol] + H+ [cytosol]

156. beta-glucuronidase reaction product export Diclofenac
   Diclofenac [cytosol] → Diclofenac [extracellular space]

157. Glucuronate transport in via proton symport Di-N-Desethylamiodarone Glucuronide Conjugate (DDEA_Glc)
   Di-N-Desethylamiodarone Glucuronide Conjugate (DDEA_Glc) [extracellular space] + H+ [extracellular space] → Di-N-Desethylamiodarone Glucuronide Conjugate (DDEA_Glc) [cytosol] + H+ [cytosol]

158. beta-glucuronidase reaction product export Di-N-Desethylamiodarone (DDEA)
   Di-N-Desethylamiodarone (DDEA) [cytosol] → Di-N-Desethylamiodarone (DDEA) [extracellular space]

159. Glucuronate transport in via proton symport Desmethylastemozole Glucuronide
   Desmethylastemozole Glucuronide [extracellular space] + H+ [extracellular space] → Desmethylastemozole Glucuronide [cytosol] + H+ [cytosol]

160. beta-glucuronidase reaction product export Desmethylastemizole
   Desmethylastemizole [cytosol] → Desmethylastemizole [extracellular space]

161. Gemcitabine (2,2-difluorodeoxycytidine) Purine nucleoside ABC transporter
   ATP [cytosol] + Gemcitabine [extracellular space] + H2O [cytosol] → ADP [cytosol] + Gemcitabine [cytosol] + H+ [cytosol] + phosphate [cytosol]

162. 2,2-Difluorodeoxyuridine export
   2,2-Difluorodeoxyuridine [cytosol] → 2,2-Difluorodeoxyuridine [extracellular space]

163. Glucuronate transport in via proton symport Digoxin 16-Glucuronide
   Digoxin 16-Glucuronide [extracellular space] + H+ [extracellular space] → Digoxin 16-Glucuronide [cytosol] + H+ [cytosol]

164. beta-glucuronidase reaction product export Digoxin
   Digoxin [cytosol] → Digoxin [extracellular space]

165. Glucuronate transport in via proton symport Deleobuvir Glucuronide
   Deleobuvir Glucuronide [extracellular space] + H+ [extracellular space] → Deleobuvir Glucuronide [cytosol] + H+ [cytosol]

166. beta-glucuronidase reaction product export Deleobuvir
   Deleobuvir [cytosol] → Deleobuvir [extracellular space]

167. beta-glucuronidase reaction product export 5-O-Desmethyl Donepezil
   5-O-Desmethyl Donepezil [cytosol] → 5-O-Desmethyl Donepezil [extracellular space]

168. beta-glucuronidase reaction product export 6-O-Desmethyldonepezil
   6-O-Desmethyldonepezil [cytosol] → 6-O-Desmethyldonepezil [extracellular space]

169. Glucuronate transport in via proton symport Donepezil Metabolite M11
   Donepezil Metabolite M11 [extracellular space] + H+ [extracellular space] → Donepezil Metabolite M11 [cytosol] + H+ [cytosol]

170. Glucuronate transport in via proton symport Donepezil Metabolite M12
   Donepezil Metabolite M12 [extracellular space] + H+ [extracellular space] → Donepezil Metabolite M12 [cytosol] + H+ [cytosol]

171. Glucuronate transport in via proton symport Donepezil Metabolite M13
   Donepezil Metabolite M13 [extracellular space] + H+ [extracellular space] → Donepezil Metabolite M13 [cytosol] + H+ [cytosol]

172. Glucuronate transport in via proton symport Donepezil Metabolite M14
   Donepezil Metabolite M14 [extracellular space] + H+ [extracellular space] → Donepezil Metabolite M14 [cytosol] + H+ [cytosol]

173. beta-glucuronidase reaction product export Donepezil Metabolite M9
   Donepezil Metabolite M9 [cytosol] → Donepezil Metabolite M9 [extracellular space]

174. Glucuronate transport in via proton symport Etravarine Dihydroxylated Glucuronide
   Etravarine Dihydroxylated Glucuronide [extracellular space] + H+ [extracellular space] → Etravarine Dihydroxylated Glucuronide [cytosol] + H+ [cytosol]

175. beta-glucuronidase reaction product export Etravarine Dihydroxylated (M4  M5  M6)
   Etravarine Dihydroxylated (M4, M5, M6) [cytosol] → Etravarine Dihydroxylated (M4, M5, M6) [extracellular space]

176. Glucuronate transport in via proton symport Dihydroxyvoriconazole Glucuronide
   Dihydroxyvoriconazole Glucuronide [extracellular space] + H+ [extracellular space] → Dihydroxyvoriconazole Glucuronide [cytosol] + H+ [cytosol]

177. beta-glucuronidase reaction product export Dihydroxyvoriconazole
   Dihydroxyvoriconazole [cytosol] → Dihydroxyvoriconazole [extracellular space]

178. Glucuronate transport in via proton symport Dextrorphan O-Glucuronide
   Dextrorphan O-Glucuronide [extracellular space] + H+ [extracellular space] → Dextrorphan O-Glucuronide [cytosol] + H+ [cytosol]

179. beta-glucuronidase reaction product export Dextrorphan
   Dextrorphan [cytosol] → Dextrorphan [extracellular space]

180. D-Lactate Transport via Proton Symport
   H+ [extracellular space] + D-lactate [extracellular space] ⇌ H+ [cytosol] + D-lactate [cytosol]

181. Glucuronate transport in via proton symport Efavirenz Glucuronide
   Efavirenz Glucuronide [extracellular space] + H+ [extracellular space] → Efavirenz Glucuronide [cytosol] + H+ [cytosol]

182. beta-glucuronidase reaction product export Efavirenz
   Efavirenz [cytosol] → Efavirenz [extracellular space]

183. Glucuronate transport in via proton symport Eltrombopag Glucuronide (M2)
   Eltrombopag Glucuronide (M2) [extracellular space] + H+ [extracellular space] → Eltrombopag Glucuronide (M2) [cytosol] + H+ [cytosol]

184. Glucuronate transport in via proton symport Eltrombopag M3 (Glucuronide Conjugate)
   Eltrombopag M3 (Glucuronide Conjugate) [extracellular space] + H+ [extracellular space] → Eltrombopag M3 (Glucuronide Conjugate) [cytosol] + H+ [cytosol]

185. Glucuronate transport in via proton symport Eltrombopag M4 (Glucuronide Conjugate)
   Eltrombopag M4 (Glucuronide Conjugate) [extracellular space] + H+ [extracellular space] → Eltrombopag M4 (Glucuronide Conjugate) [cytosol] + H+ [cytosol]

186. beta-glucuronidase reaction product export Eltrombopag
   Eltrombopag [cytosol] → Eltrombopag [extracellular space]

187. beta-glucuronidase reaction product export estradiol
   Estradiol c [cytosol] → Estradiol c [extracellular space]

188. beta-glucuronidase reaction product export estriol
   Estriol c [cytosol] → Estriol c [extracellular space]

189. beta-glucuronidase reaction product export estrone
   Estrone cytosol [cytosol] → Estrone cytosol [extracellular space]

190. Glucuronate transport in via proton symport Ezetimibe Glucuronide
   Ezetimibe Glucuronide [extracellular space] + H+ [extracellular space] → Ezetimibe Glucuronide [cytosol] + H+ [cytosol]

191. beta-glucuronidase reaction product export Ezetimibe
   Ezetimibe [cytosol] → Ezetimibe [extracellular space]

192. iron (II) transport via ABC system
   ATP [cytosol] + Fe2+ [extracellular space] + H2O [cytosol] → ADP [cytosol] + Fe2+ [cytosol] + H+ [cytosol] + phosphate [cytosol]
   Genes: g.1372.peg.2424 or g.1372.peg.1857

193. iron (III) transport via ABC system, EC 3.6.3.30
   ATP [cytosol] + Fe3+ [extracellular space] + H2O [cytosol] → ADP [cytosol] + Fe3+ [cytosol] + H+ [cytosol] + phosphate [cytosol]

194. formate transport via diffusion
   Formate [extracellular space] ⇌ Formate [cytosol]

195. D-fructose transport via PEP:Pyr PTS
   D-Fructose [extracellular space] + Phosphoenolpyruvate [cytosol] → D-Fructose 1-phosphate [cytosol] + Pyruvate [cytosol]
   Genes: g.1372.peg.2742 and unknown gene and g.1372.peg.2742 and g.1372.peg.2742 and (g.1372.peg.2259 or g.1372.peg.741)

196. D-fructose transport in via proton symport reversible
   D-Fructose [extracellular space] + H+ [extracellular space] ⇌ D-Fructose [cytosol] + H+ [cytosol]

197. fumarate reversible transport via symport
   Fumarate [extracellular space] + H+ [extracellular space] ⇌ Fumarate [cytosol] + H+ [cytosol]
   Genes: g.1372.peg.2717

198. Glucuronate transport in via proton symport fluvstatin-glucuronide
   fluvstatin-glucuronide [extracellular space] + H+ [extracellular space] → fluvstatin-glucuronide [cytosol] + H+ [cytosol]

199. Glucuronate transport in via proton symport des-isopropyl-dihydro-fluvastatin-tetranor-glucuronide
   des-isopropyl-dihydro-fluvastatin-tetranor-glucuronide [extracellular space] + H+ [extracellular space] → des-isopropyl-dihydro-fluvastatin-tetranor-glucuronide [cytosol] + H+ [cytosol]

200. beta-glucuronidase reaction product export des-isopropyl-dihydro-fluvastatin-tetranor
   des-isopropyl-dihydro-fluvastatin-tetranor [cytosol] → des-isopropyl-dihydro-fluvastatin-tetranor [extracellular space]

201. beta-glucuronidase reaction product export fluvastatin
   fluvastatin [cytosol] → fluvastatin [extracellular space]

202. Galactitol transport via PEP:Pyr PTS
   galactitol [extracellular space] + Phosphoenolpyruvate [cytosol] → Galactitol 1-phosphate [cytosol] + Pyruvate [cytosol]
   Genes: unknown genes and (g.1372.peg.2259 or g.1372.peg.741) and unknown genes

203. galacturonate transport in via proton symport
   D-Galacturonate [cytosol] + H+ [cytosol] ⇌ D-Galacturonate [extracellular space] + H+ [extracellular space]

204. D-galactose transport via ABC system, EC 3.6.3.17
   ATP [cytosol] + D-Galactose [extracellular space] + H2O [cytosol] → ADP [cytosol] + D-Galactose [cytosol] + H+ [cytosol] + phosphate [cytosol]
   Genes: g.1372.peg.2738 and g.1372.peg.2403 and g.1372.peg.2209

205. Galactose Transport (Uniport)
   D-Galactose [extracellular space] ⇌ D-Galactose [cytosol]
   Genes: 411483.3.2000_11.peg or 411483.3.954_11.peg

206. D-glucosamine transport via PEP:Pyr PTS
   D-Glucosamine [extracellular space] + Phosphoenolpyruvate [cytosol] → D-Glucosamine 6-phosphate [cytosol] + Pyruvate [cytosol]
   Genes: (g.1372.peg.741 or g.1372.peg.2259) and unknown gene

207. Glucuronate transport in via proton symport glucuronide-conjugate of 3-methoxy-acetaminophen
   glucuronide-conjugate of 3-methoxy-acetaminophen [extracellular space] + H+ [extracellular space] → glucuronide-conjugate of 3-methoxy-acetaminophen [cytosol] + H+ [cytosol]

208. glucuronate transport in via proton symport
   D-glucuronate [extracellular space] + H+ [extracellular space] ⇌ D-glucuronate [cytosol] + H+ [cytosol]

209. D-glucose transport via ABC system, EC 3.6.3.17
   ATP [cytosol] + D-glucose [extracellular space] + H2O [cytosol] → ADP [cytosol] + D-glucose [cytosol] + H+ [cytosol] + phosphate [cytosol]
   Genes: (g.1372.peg.753 and unknown gene and g.1372.peg.550) or g.1372.peg.1095

210. D-glucose transport via PEP:Pyr PTS
   D-glucose [extracellular space] + Phosphoenolpyruvate [cytosol] → D-Glucose 6-phosphate [cytosol] + Pyruvate [cytosol]
   Genes: unknown genes and g.1372.peg.2160) or ((g.1372.peg.741 or g.1372.peg.2259) and unknown genes and g.1372.peg.2160) or (g.1372.peg.1345 and g.1372.peg.1345)

211. Glucuronate transport in via proton symport Galantamine Glucuronide
   Galantamine Glucuronide [extracellular space] + H+ [extracellular space] → Galantamine Glucuronide [cytosol] + H+ [cytosol]

212. beta-glucuronidase reaction product export Galantamine
   Galantamine [cytosol] → Galantamine [extracellular space]

213. Glycyl-L-asparagine transport via ABC system
   ATP [cytosol] + Glycyl-L-asparagine [extracellular space] + H2O [cytosol] → ADP [cytosol] + Glycyl-L-asparagine [cytosol] + H+ [cytosol] + phosphate [cytosol]
   Genes: (g.1372.peg.974 or g.1372.peg.2246 or g.1372.peg.2050) or (g.1372.peg.2669 or g.1372.peg.774 or g.1372.peg.2584) or (g.1372.peg.2587 or g.1372.peg.2760 or g.1372.peg.173) or (g.1372.peg.556 or g.1372.peg.140 or g.1372.peg.438 or g.1372.peg.681)

214. Glycyl-L-aspartate transport via ABC system
   ATP [cytosol] + Glycyl-L-aspartate [extracellular space] + H2O [cytosol] → ADP [cytosol] + Glycyl-L-aspartate [cytosol] + H+ [cytosol] + phosphate [cytosol]
   Genes: (g.1372.peg.974 or g.1372.peg.2050 or g.1372.peg.2246) or (g.1372.peg.2584 or g.1372.peg.774 or g.1372.peg.2669) or (g.1372.peg.2760 or g.1372.peg.2587 or g.1372.peg.173) or (g.1372.peg.681 or g.1372.peg.140 or g.1372.peg.438 or g.1372.peg.556)

215. sn-Glycerol 3-phosphate transport via ABC system, EC 3.6.3.20
   ATP [cytosol] + Glycerol 3-phosphate [extracellular space] + H2O [cytosol] → ADP [cytosol] + Glycerol 3-phosphate [cytosol] + H+ [cytosol] + phosphate [cytosol]
   Genes: g.1372.peg.2531

216. Gly-Cys ABC transporter
   ATP [cytosol] + Gly-Cys [extracellular space] + H2O [cytosol] → ADP [cytosol] + Gly-Cys [cytosol] + H+ [cytosol] + phosphate [cytosol]
   Genes: (g.1372.peg.974 or g.1372.peg.2246 or g.1372.peg.2050) or (g.1372.peg.2669 or g.1372.peg.774 or g.1372.peg.2584) or (g.1372.peg.2587 or g.1372.peg.2760 or g.1372.peg.173) or (g.1372.peg.681 or g.1372.peg.140 or g.1372.peg.438 or g.1372.peg.556)

217. Glycerol Transport via Channel
   Glycerol [cytosol] ⇌ Glycerol [extracellular space]

218. Glycyl-L-glutamine transport via ABC system
   ATP [cytosol] + Glycyl-L-glutamine [extracellular space] + H2O [cytosol] → ADP [cytosol] + Glycyl-L-glutamine [cytosol] + H+ [cytosol] + phosphate [cytosol]
   Genes: (g.1372.peg.974 or g.1372.peg.2050 or g.1372.peg.2246) or (g.1372.peg.2669 or g.1372.peg.774 or g.1372.peg.2584) or (g.1372.peg.2760 or g.1372.peg.2587 or g.1372.peg.173) or (g.1372.peg.140 or g.1372.peg.438 or g.1372.peg.681 or g.1372.peg.556)

219. Glycyl-L-glutamate transport via ABC system
   ATP [cytosol] + Glycyl-L-glutamate [extracellular space] + H2O [cytosol] → ADP [cytosol] + Glycyl-L-glutamate [cytosol] + H+ [cytosol] + phosphate [cytosol]
   Genes: (g.1372.peg.2050 or g.1372.peg.2246 or g.1372.peg.974) or (g.1372.peg.2584 or g.1372.peg.774 or g.1372.peg.2669) or (g.1372.peg.173 or g.1372.peg.2760 or g.1372.peg.2587) or (g.1372.peg.140 or g.1372.peg.438 or g.1372.peg.681 or g.1372.peg.556)

220. Transport of Glycylleucine by the Apical Pept1 Amino Acid Transporters
   Glycylleucine [extracellular space] + H+ [extracellular space] → Glycylleucine [cytosol] + H+ [cytosol]
   Genes: (g.1372.peg.974 or g.1372.peg.2050 or g.1372.peg.2246) or (g.1372.peg.2669 or g.1372.peg.774 or g.1372.peg.2584) or (g.1372.peg.173 or g.1372.peg.2587 or g.1372.peg.2760) or (g.1372.peg.556 or g.1372.peg.681 or g.1372.peg.438 or g.1372.peg.140)

221. Glycyl-L-methionine transport via ABC system
   ATP [cytosol] + Glycyl-L-methionine [extracellular space] + H2O [cytosol] → ADP [cytosol] + Glycyl-L-methionine [cytosol] + H+ [cytosol] + phosphate [cytosol]
   Genes: (g.1372.peg.2050 or g.1372.peg.2246 or g.1372.peg.974) or (g.1372.peg.2584 or g.1372.peg.774 or g.1372.peg.2669) or (g.1372.peg.2587 or g.1372.peg.2760 or g.1372.peg.173) or (g.1372.peg.556 or g.1372.peg.438 or g.1372.peg.140 or g.1372.peg.681)

222. Glycyl-L-phenylalanine transport via ABC system
   ATP [cytosol] + Glycylphenylalanine [extracellular space] + H2O [cytosol] → ADP [cytosol] + Glycylphenylalanine [cytosol] + H+ [cytosol] + phosphate [cytosol]
   Genes: (g.1372.peg.2050 or g.1372.peg.2246 or g.1372.peg.974) or (g.1372.peg.2584 or g.1372.peg.2669 or g.1372.peg.774) or (g.1372.peg.2760 or g.1372.peg.2587 or g.1372.peg.173) or (g.1372.peg.681 or g.1372.peg.438 or g.1372.peg.140 or g.1372.peg.556)

223. Glycyl-L-proline transport via ABC system
   ATP [cytosol] + Glycylproline [extracellular space] + H2O [cytosol] → ADP [cytosol] + Glycylproline [cytosol] + H+ [cytosol] + phosphate [cytosol]
   Genes: (g.1372.peg.2246 or g.1372.peg.2050 or g.1372.peg.974) or (g.1372.peg.774 or g.1372.peg.2669 or g.1372.peg.2584) or (g.1372.peg.2760 or g.1372.peg.2587 or g.1372.peg.173) or (g.1372.peg.681 or g.1372.peg.140 or g.1372.peg.438 or g.1372.peg.556)

224. Glycyl-L-tyrosine transport via ABC system
   ATP [cytosol] + Glycyl-L-tyrosine [extracellular space] + H2O [cytosol] → ADP [cytosol] + Glycyl-L-tyrosine [cytosol] + H+ [cytosol] + phosphate [cytosol]
   Genes: (g.1372.peg.974 or g.1372.peg.2246 or g.1372.peg.2050) or (g.1372.peg.2584 or g.1372.peg.774 or g.1372.peg.2669) or (g.1372.peg.2587 or g.1372.peg.2760 or g.1372.peg.173) or (g.1372.peg.556 or g.1372.peg.681 or g.1372.peg.438 or g.1372.peg.140)

225. Glucuronate transport in via proton symport Gemfibrozil 1-O-Beta-Glucuronide
   Gemfibrozil 1-O-Beta-Glucuronide [extracellular space] + H+ [extracellular space] → Gemfibrozil 1-O-Beta-Glucuronide [cytosol] + H+ [cytosol]

226. Glucuronate transport in via proton symport M3 Glucuronide
   M3 Glucuronide [extracellular space] + H+ [extracellular space] → M3 Glucuronide [cytosol] + H+ [cytosol]

227. beta-glucuronidase reaction product export Gemfibrozil M3 (Benzoic Acid Metabolite)
   Gemfibrozil M3 (Benzoic Acid Metabolite) [cytosol] → Gemfibrozil M3 (Benzoic Acid Metabolite) [extracellular space]

228. Glucuronate transport in via proton symport M2 Glucuronide
   M2 Glucuronide [extracellular space] + H+ [extracellular space] → M2 Glucuronide [cytosol] + H+ [cytosol]

229. beta-glucuronidase reaction product export Gemfibrozil M2 (Benzyl Alcohol Metabolite)
   Gemfibrozil M2 (Benzyl Alcohol Metabolite) [cytosol] → Gemfibrozil M2 (Benzyl Alcohol Metabolite) [extracellular space]

230. Glucuronate transport in via proton symport M1 Glucuronide
   M1 Glucuronide [extracellular space] + H+ [extracellular space] → M1 Glucuronide [cytosol] + H+ [cytosol]

231. beta-glucuronidase reaction product export Gemfibrozil M1 (4-Ring Hydroxylated Metabolite)
   Gemfibrozil M1 (4-Ring Hydroxylated Metabolite) [cytosol] → Gemfibrozil M1 (4-Ring Hydroxylated Metabolite) [extracellular space]

232. beta-glucuronidase reaction product export Gemfibrozil
   Gemfibrozil [cytosol] → Gemfibrozil [extracellular space]

233. Glucuronate transport in via proton symport glucuronide-thiomethyl-acetaminophen conjugate
   glucuronide-thiomethyl-acetaminophen conjugate [extracellular space] + H+ [extracellular space] → glucuronide-thiomethyl-acetaminophen conjugate [cytosol] + H+ [cytosol]

234. guanine transport in via proton symport
   Guanine [extracellular space] + H+ [extracellular space] → Guanine [cytosol] + H+ [cytosol]

235. H2O Transport via Diffusion
   H2O [extracellular space] ⇌ H2O [cytosol]

236. Mercury (Hg+2) ABC transporter
   ATP [cytosol] + H2O [cytosol] + Hg2+ [cytosol] → ADP [cytosol] + H+ [cytosol] + Hg2+ [extracellular space] + phosphate [cytosol]
   Genes: g.1372.peg.1315 or g.1372.peg.811 or g.1372.peg.488 or g.1372.peg.1494

237. L-histidine reversible transport via proton symport
   H+ [extracellular space] + L-histidine [extracellular space] ⇌ H+ [cytosol] + L-histidine [cytosol]

238. Glucuronate transport in via proton symport Hesperetin 3 7-Diglucuronide
   H+ [extracellular space] + Hesperetin 3,7-Diglucuronide [extracellular space] → H+ [cytosol] + Hesperetin 3,7-Diglucuronide [cytosol]

239. Glucuronate transport in via proton symport Hesperetin 3-O-Glucuronide 7-Sulfate
   H+ [extracellular space] + Hesperetin 3-O-Glucuronide 7-Sulfate [extracellular space] → H+ [cytosol] + Hesperetin 3-O-Glucuronide 7-Sulfate [cytosol]

240. beta-glucuronidase reaction product export Hesperetin 3-O-Sulfate
   Hesperetin 3-O-Sulfate [cytosol] → Hesperetin 3-O-Sulfate [extracellular space]

241. Glucuronate transport in via proton symport Hesperetin 7-O-Glucuronide 3-Sulfate
   H+ [extracellular space] + Hesperetin 7-O-Glucuronide 3-Sulfate [extracellular space] → H+ [cytosol] + Hesperetin 7-O-Glucuronide 3-Sulfate [cytosol]

242. beta-glucuronidase reaction product export Hesperetin 7-O-Sulfate
   Hesperetin 7-O-Sulfate [cytosol] → Hesperetin 7-O-Sulfate [extracellular space]

243. beta-glucuronidase reaction product export Hesperetin
   Hesperetin [cytosol] → Hesperetin [extracellular space]

244. Hypoxanthine Transport
   Hypoxanthine [extracellular space] ⇌ Hypoxanthine [cytosol]
   Genes: g.1372.peg.1305

245. Glucuronate transport in via proton symport ibuprofen acyl glucuronide
   H+ [extracellular space] + ibuprofen acyl glucuronide [extracellular space] → H+ [cytosol] + ibuprofen acyl glucuronide [cytosol]

246. beta-glucuronidase reaction product export ibuprofen-S
   ibuprofen-S [cytosol] → ibuprofen-S [extracellular space]

247. L-isoleucine transport via ABC system
   ATP [cytosol] + H2O [cytosol] + L-isoleucine [extracellular space] → ADP [cytosol] + H+ [cytosol] + L-isoleucine [cytosol] + phosphate [cytosol]
   Genes: 411483.3.667_24.peg or 411483.3.668_25.peg or 411483.3.669_26.peg or 411483.3.670_23.peg or 411483.3.671_22.peg

248. Transport of L-Isoleucine  via Diffusion
   L-isoleucine [extracellular space] ⇌ L-isoleucine [cytosol]
   Genes: 411483.3.2168_29.peg or 411483.3.2169_30.peg

249. L isoleucine transport in via proton symport
   H+ [extracellular space] + L-isoleucine [extracellular space] → H+ [cytosol] + L-isoleucine [cytosol]
   Genes: g.1372.peg.1438 or g.1372.peg.1563

250. Glucuronate transport in via proton symport Indomethacin Glucuronide
   H+ [extracellular space] + Indomethacin Glucuronide [extracellular space] → H+ [cytosol] + Indomethacin Glucuronide [cytosol]

251. beta-glucuronidase reaction product export Indomethacin
   Indomethacin [cytosol] → Indomethacin [extracellular space]

252. Inulin import through ABC transport system
   ATP [cytosol] + H2O [cytosol] + Chicory inulin [extracellular space] → ADP [cytosol] + H+ [cytosol] + Chicory inulin [cytosol] + phosphate [cytosol]

253. Glucuronate transport in via proton symport Indanyl Glucuronide M1
   H+ [extracellular space] + Indanyl Glucuronide M1 [extracellular space] → H+ [cytosol] + Indanyl Glucuronide M1 [cytosol]

254. beta-glucuronidase reaction product export Indinavir
   Indinavir [cytosol] → Indinavir [extracellular space]

255. Glucuronate transport in via proton symport Isosorbide 5-Mononitrate 2-Beta-D-Glucuronide
   H+ [extracellular space] + Isosorbide 5-Mononitrate 2-Beta-D-Glucuronide [extracellular space] → H+ [cytosol] + Isosorbide 5-Mononitrate 2-Beta-D-Glucuronide [cytosol]

256. beta-glucuronidase reaction product export Isosorbide 5-Mononitrate
   Isosorbide 5-Mononitrate [cytosol] → Isosorbide 5-Mononitrate [extracellular space]

257. Glucuronate transport in via proton symport Ketoprofen Glucuronide
   H+ [extracellular space] + Ketoprofen Glucuronide [extracellular space] → H+ [cytosol] + Ketoprofen Glucuronide [cytosol]

258. beta-glucuronidase reaction product export Ketoprofen (2-(3-Benzoylphenyl)Propionic Acid)
   Ketoprofen (2-(3-Benzoylphenyl)Propionic Acid) [cytosol] → Ketoprofen (2-(3-Benzoylphenyl)Propionic Acid) [extracellular space]

259. Lactulose transport via proton symport
   H+ [extracellular space] + Lactulose [extracellular space] ⇌ H+ [cytosol] + Lactulose [cytosol]
   Genes: 411483.3.2000_11.peg or 411483.3.954_11.peg

260. L-leucine transport via ABC system
   ATP [cytosol] + H2O [cytosol] + L-leucine [extracellular space] → ADP [cytosol] + H+ [cytosol] + L-leucine [cytosol] + phosphate [cytosol]
   Genes: 411483.3.667_24.peg or 411483.3.668_25.peg or 411483.3.669_26.peg or 411483.3.670_23.peg or 411483.3.671_22.peg

261. L-leucine reversible transport via proton symport
   H+ [extracellular space] + L-leucine [extracellular space] ⇌ H+ [cytosol] + L-leucine [cytosol]
   Genes: g.1372.peg.1438 or g.1372.peg.1563

262. beta-glucuronidase reaction product export Losartan-E3174/ losartan-M6
   Losartan-E3174/ losartan-M6 [cytosol] → Losartan-E3174/ losartan-M6 [extracellular space]

263. Glucuronate transport in via proton symport Losartan-N1-glucuronide
   H+ [extracellular space] + Losartan-N1-glucuronide [extracellular space] → H+ [cytosol] + Losartan-N1-glucuronide [cytosol]

264. Glucuronate transport in via proton symport Losartan-M4 (glucuronide derivative)
   H+ [extracellular space] + Losartan-M4 (glucuronide derivative) [extracellular space] → H+ [cytosol] + Losartan-M4 (glucuronide derivative) [cytosol]

265. Glucuronate transport in via proton symport Losartan-N2-glucuronide / Losartan-M7
   H+ [extracellular space] + Losartan-N2-glucuronide / Losartan-M7 [extracellular space] → H+ [cytosol] + Losartan-N2-glucuronide / Losartan-M7 [cytosol]

266. beta-glucuronidase reaction product export Losartan
   Losartan [cytosol] → Losartan [extracellular space]

267. L-lysine reversible transport via proton symport
   H+ [extracellular space] + L-lysine [extracellular space] ⇌ H+ [cytosol] + L-lysine [cytosol]

268. maltose transport via ABC system, EC 3.6.3.19
   ATP [cytosol] + H2O [cytosol] + Maltose [extracellular space] → ADP [cytosol] + H+ [cytosol] + Maltose [cytosol] + phosphate [cytosol]
   Genes: (g.1372.peg.550 and unknown gene and g.1372.peg.753) or g.1372.peg.1095

269. maltose transport via PEP:Pyr PTS
   Maltose [extracellular space] + Phosphoenolpyruvate [cytosol] → Maltose 6-phosphate [cytosol] + Pyruvate [cytosol]
   Genes: g.1372.peg.1345 and unknown gene and g.1372.peg.1345 and (g.1372.peg.2259 or g.1372.peg.741)

270. mannotriose transport via ABC transporter
   ATP [cytosol] + H2O [cytosol] + mannotriose (beta-1,4) [extracellular space] → ADP [cytosol] + H+ [cytosol] + mannotriose (beta-1,4) [cytosol] + phosphate [cytosol]

271. D-mannose transport via PEP:Pyr PTS
   D-Mannose [extracellular space] + Phosphoenolpyruvate [cytosol] → D-Mannose 6-phosphate [cytosol] + Pyruvate [cytosol]
   Genes: (g.1372.peg.503 or g.1372.peg.1324) or (unknown gene and (g.1372.peg.2259 or g.1372.peg.741) and g.1372.peg.308 and unknown gene and g.1372.peg.724)

272. Glucuronate transport in via proton symport Midazolam-glucuronide
   H+ [extracellular space] + Midazolam-Glucuronide [extracellular space] → H+ [cytosol] + Midazolam-Glucuronide [cytosol]

273. Glucuronate transport in via proton symport Midazolam Glucuronide
   H+ [extracellular space] + Midazolam Glucuronide [extracellular space] → H+ [cytosol] + Midazolam Glucuronide [cytosol]

274. beta-glucuronidase reaction product export Midazolam
   Midazolam [cytosol] → Midazolam [extracellular space]

275. Melibiose transport in via symport, reversible
   H+ [extracellular space] + Melibiose [extracellular space] ⇌ H+ [cytosol] + Melibiose [cytosol]
   Genes: g.1372.peg.2094 or g.1372.peg.274

276. Methanol Diffusion
   methanol [extracellular space] ⇌ methanol [cytosol]

277. L-methionyl-L-alanine transport via ABC system
   ATP [cytosol] + H2O [cytosol] + L-methionyl-L-alanine [extracellular space] → ADP [cytosol] + H+ [cytosol] + L-methionyl-L-alanine [cytosol] + phosphate [cytosol]
   Genes: (g.1372.peg.974 or g.1372.peg.2246 or g.1372.peg.2050) or (g.1372.peg.2669 or g.1372.peg.774 or g.1372.peg.2584) or (g.1372.peg.2760 or g.1372.peg.2587 or g.1372.peg.173) or (g.1372.peg.556 or g.1372.peg.438 or g.1372.peg.140 or g.1372.peg.681)

278. D-methionine transport via ABC system
   ATP [cytosol] + H2O [cytosol] + D-Methionine [extracellular space] → ADP [cytosol] + H+ [cytosol] + D-Methionine [cytosol] + phosphate [cytosol]
   Genes: unknown gene and g.1372.peg.1837 and g.1372.peg.1926

279. L-methionine S-oxide transport via ABC system
   ATP [cytosol] + H2O [cytosol] + L-Methionine Sulfoxide [extracellular space] → ADP [cytosol] + H+ [cytosol] + L-Methionine Sulfoxide [cytosol] + phosphate [cytosol]
   Genes: g.1372.peg.1926 and g.1372.peg.1837 and unknown gene

280. L-methionine R-oxide transport via ABC system
   ATP [cytosol] + H2O [cytosol] + L-methionine-R-sulfoxide [extracellular space] → ADP [cytosol] + H+ [cytosol] + L-methionine-R-sulfoxide [cytosol] + phosphate [cytosol]
   Genes: g.1372.peg.1926 and g.1372.peg.1837 and unknown gene

281. L-methionine transport via ABC system
   ATP [cytosol] + H2O [cytosol] + L-methionine [extracellular space] → ADP [cytosol] + H+ [cytosol] + L-methionine [cytosol] + phosphate [cytosol]
   Genes: 411483.3.864_28.peg or 411483.3.866_26.peg

282. magnesium transport via ABC system, EC 3.6.3.2
   ATP [cytosol] + H2O [cytosol] + magnesium [extracellular space] → ADP [cytosol] + H+ [cytosol] + magnesium [cytosol] + phosphate [cytosol]

283. Glucuronate transport in via proton symport Misonidazole Glucuronide
   H+ [extracellular space] + Misonidazole Glucuronide [extracellular space] → H+ [cytosol] + Misonidazole Glucuronide [cytosol]

284. beta-glucuronidase reaction product export Misonidazole
   Misonidazole [cytosol] → Misonidazole [extracellular space]

285. Facilitated Diffusion via Aquaporin into Extracellular Space
   methylammonium [cytosol] ⇌ methylammonium [extracellular space]

286. mannitol transport via PEP:Pyr PTS
   D-Mannitol [extracellular space] + Phosphoenolpyruvate [cytosol] → D-Mannitol 1-phosphate [cytosol] + Pyruvate [cytosol]
   Genes: unknown gene and (g.1372.peg.741 or g.1372.peg.2259) and unknown genes

287. manganese transport in via proton symport
   H+ [extracellular space] + Mn2+ [extracellular space] → H+ [cytosol] + Mn2+ [cytosol]

288. Glucuronate transport in via proton symport Morphine 3-Glucuronide
   H+ [extracellular space] + Morphine 3-Glucuronide [extracellular space] → H+ [cytosol] + Morphine 3-Glucuronide [cytosol]

289. Glucuronate transport in via proton symport Morphine 6-Glucuronide
   H+ [extracellular space] + Morphine 6-Glucuronide [extracellular space] → H+ [cytosol] + Morphine 6-Glucuronide [cytosol]

290. beta-glucuronidase reaction product export Morphine
   Morphine [cytosol] → Morphine [extracellular space]

291. Glucuronate transport in via proton symport Metronidazole Beta-D-Glucuronide
   H+ [extracellular space] + Metronidazole Beta-D-Glucuronide [extracellular space] → H+ [cytosol] + Metronidazole Beta-D-Glucuronide [cytosol]

292. beta-glucuronidase reaction product export Metronidazole
   Metronidazole [cytosol] → Metronidazole [extracellular space]

293. Nicotinic acid transport by proton symport reversible
   H+ [cytosol] + Nicotinate [cytosol] ⇌ H+ [extracellular space] + Nicotinate [extracellular space]

294. Sodium Proton Antiporter (H:Na Is 1:1)
   H+ [extracellular space] + Sodium [cytosol] ⇌ H+ [cytosol] + Sodium [extracellular space]
   Genes: (g.1372.peg.968 or g.1372.peg.249) or ((g.1372.peg.968 or g.1372.peg.249) and unknown gene)

295. Transport of Ammonium ion, EC 3.2.1.18
   Ammonium [extracellular space] ⇌ Ammonium [cytosol]

296. Glucuronate transport in via proton symport Nisoldipine (M5) Glucuronide
   H+ [extracellular space] + Nisoldipine (M5) Glucuronide [extracellular space] → H+ [cytosol] + Nisoldipine (M5) Glucuronide [cytosol]

297. beta-glucuronidase reaction product export Nisoldipine (M5)
   Nisoldipine (M5) [cytosol] → Nisoldipine (M5) [extracellular space]

298. Glucuronate transport in via proton symport Norverapamil Glucuronide
   H+ [extracellular space] + Norverapamil Glucuronide [extracellular space] → H+ [cytosol] + Norverapamil Glucuronide [cytosol]